L-threonine biosynthesis in Pseudolabrys taiwanensis

Class: Amino-acid biosynthesis. Proteins placed by automatic annotation (unreviewed entries).

Sub-pathway: L-threonine from L-aspartate
Step 1 of 5: aspartate kinase (EC 2.7.2.4). Genes: DW352_16905 (A0A345ZYQ7)
  L-aspartate + ATP = 4-phospho-L-aspartate + ADP [RHEA:23776]
Step 2 of 5: aspartate-semialdehyde dehydrogenase (EC 1.2.1.11). Genes: asd (DW352_19770, A0A346A064)
  L-aspartate 4-semialdehyde + phosphate + NADP(+) = 4-phospho-L-aspartate + NADPH + H(+) [RHEA:24284]
Step 4 of 5: homoserine kinase (EC 2.7.1.39). Genes: thrB (DW352_24130, A0A346A2E2)
  L-homoserine + ATP = O-phospho-L-homoserine + ADP + H(+) [RHEA:13985]
Step 5 of 5: threonine synthase (EC 4.2.3.1). Genes: DW352_14550 (A0A345ZXI3)
  O-phospho-L-homoserine + H2O = L-threonine + phosphate [RHEA:10840]

Not placed at a step:
Other members. Genes: DW352_03710 (A0A345ZS05)
